# Phenazine biosynthesis - Streptomyces violaceus
KEGG pathway sjn00405
Organism: Streptomyces violaceus (Prokaryotes > Bacteria > Actinomycetota > Streptomyces)
The steps and any description are KEGG's general ones. This genome's genes are matched to them by orthology.
Class: Metabolism > Biosynthesis of other secondary metabolites

Reactions
  Chorismate => 2-Amino-2-deoxyisochorismate. 2-Amino-2-deoxyisochorismate + L-Glutamate <=> Chorismate + L-Glutamine (R08956, EC 2.6.1.86). Catalysed by 2-amino-4-deoxychorismate synthase: RI060_31360.
  Chorismate => Anthranilate. Chorismate + L-Glutamine <=> Anthranilate + Pyruvate + L-Glutamate (R00986, EC 4.1.3.27). Catalysed by anthranilate synthase component I: RI060_31750.
